NAD(+) biosynthesis in Silvibacterium bohemicum

Class: Cofactor biosynthesis. Proteins placed by automatic annotation (unreviewed entries).

Sub-pathway: iminoaspartate from L-aspartate (oxidase route)
Step 1 of 1: L-aspartate oxidase (EC 1.4.3.16). Genes: HNQ77_001219 (A0A841JS71)
  L-aspartate + O2 = iminosuccinate + H2O2 [RHEA:25876]

Sub-pathway: nicotinate D-ribonucleotide from nicotinate
Step 1 of 1: nicotinate phosphoribosyltransferase (EC 6.3.4.21). Genes: pncB (HNQ77_001975, A0A841JRI3)
  5-phospho-alpha-D-ribose 1-diphosphate + nicotinate + ATP + H2O = nicotinate beta-D-ribonucleotide + ADP + phosphate + diphosphate [RHEA:36163]

Sub-pathway: quinolinate from iminoaspartate
Step 1 of 1: quinolinate synthase (EC 2.5.1.72). Genes: nadA (HNQ77_001214, A0A841JQ42)
  iminosuccinate + dihydroxyacetone phosphate = quinolinate + phosphate + 2 H2O + H(+) [RHEA:25888]

Sub-pathway: nicotinate D-ribonucleotide from quinolinate
Step 1 of 1: nicotinate-nucleotide diphosphorylase (carboxylating) (EC 2.4.2.19). Genes: HNQ77_005068 (A0A841K012)
  nicotinate beta-D-ribonucleotide + CO2 + diphosphate = quinolinate + 5-phospho-alpha-D-ribose 1-diphosphate + 2 H(+) [RHEA:12733]

Sub-pathway: deamido-NAD(+) from nicotinate D-ribonucleotide
Step 1 of 1: nicotinate-nucleotide adenylyltransferase (EC 2.7.7.18). Genes: nadD (HNQ77_003617, A0A841JWD0)
  nicotinate beta-D-ribonucleotide + ATP + H(+) = deamido-NAD(+) + diphosphate [RHEA:22860]

Sub-pathway: NAD(+) from deamido-NAD(+) (L-Gln route)
Step 1 of 1: NAD(+) synthase (glutamine-hydrolyzing) (EC 6.3.5.1). Genes: nadE (HNQ77_002878, A0A841JU52)
  deamido-NAD(+) + L-glutamine + ATP + H2O = L-glutamate + AMP + diphosphate + NAD(+) + H(+) [RHEA:24384]
